Glycine and Serine Metabolism in Nocardioides insulae DSM 17944
Subsystem of EMBL GEMs Nocardioides insulae DSM 17944, a genome-scale metabolic model of Nocardioides insulae DSM 17944. It holds 9 reactions and 10 genes.
The model file names no subsystems; reactions are grouped by the subsystem or pathway that their identifiers have in BiGG, VMH, KEGG or MetaCyc, so a group may be only a fragment of its pathway.

1. D-serine dehydrogenase
   Nicotinamide adenine dinucleotide phosphate + D-Serine ⇌ 2-Aminomalonate semialdehyde + H+ + Nicotinamide adenine dinucleotide phosphate - reduced  (cytosol)
   Genes: WP_028660482.1

2. L-serine dehydrogenase, EC 1.1.1.276
   Nicotinamide adenine dinucleotide phosphate + L-Serine ⇌ 2-Aminomalonate semialdehyde + H+ + Nicotinamide adenine dinucleotide phosphate - reduced  (cytosol)
   Genes: WP_028660482.1

3. Glycerate kinase, EC 2.7.1.31
   ATP + (R)-Glycerate → D-Glycerate 2-phosphate + ADP + H+  (cytosol)
   Genes: WP_036555887.1

4. Phosphoglycerate dehydrogenase, EC 1.1.1.95
   3-Phospho-D-glycerate + Nicotinamide adenine dinucleotide → 3-Phosphohydroxypyruvate + H+ + Nicotinamide adenine dinucleotide - reduced  (cytosol)
   Genes: WP_028660555.1

5. Phosphoserine transaminase, EC 2.6.1.52
   3-Phosphohydroxypyruvate + L-Glutamate → 2-Oxoglutarate + O-Phospho-L-serine  (cytosol)
   Genes: WP_028659296.1

6. Phosphoserine phosphatase (L-serine), EC 3.1.3.3
   H2O + O-Phospho-L-serine → Phosphate + L-Serine  (cytosol)
   Genes: WP_051218320.1 or WP_051218456.1

7. Glycine hydroxymethyltransferase, reversible, EC 2.1.2.1
   L-Serine + 5,6,7,8-Tetrahydrofolate ⇌ Glycine + H2O + 5,10-Methylenetetrahydrofolate  (cytosol)
   Genes: WP_036554237.1 or WP_036555888.1

8. Glycine C-acetyltransferase, EC 2.3.1.37
   Acetyl-CoA + Glycine ⇌ L-2-Amino-3-oxobutanoate + Coenzyme A  (cytosol)

9. L-serine deaminase, EC 4.3.1.19
   L-Serine → Ammonium + Pyruvate  (cytosol)
   Genes: WP_028659147.1 or WP_028659523.1

Genes: WP_028660482.1, WP_036554237.1, WP_036555888.1, WP_036555887.1, WP_028660555.1, WP_028659296.1, WP_051218320.1, WP_051218456.1, WP_028659147.1, WP_028659523.1